A KEGG organism pathway
Organism: Pseudorhodoplanes sinuspersici (Prokaryotes > Bacteria > Alphaproteobacteria > Pseudorhodoplanes)
The steps and any description are KEGG's general ones. This genome's genes are matched to them by orthology.

## Reactions
* D-Ornithine <=> 5-Amino-2-oxopentanoic acid. D-Ornithine + 2-Oxo acid <=> 5-Amino-2-oxopentanoic acid + D-Amino acid (R02459, EC 2.6.1.21). Catalysed by D-alanine transaminase: CAK95_23235.
* D-Arginine <=> 5-Guanidino-2-oxopentanoate. D-Arginine + 2-Oxo acid <=> 5-Guanidino-2-oxopentanoate + D-Amino acid (R02924, EC 2.6.1.21). Catalysed by D-alanine transaminase: CAK95_23235.
* L-Alanine <=> D-Alanine (R00401, EC 5.1.1.1). Catalysed by alanine racemase: CAK95_25905.
* D-Alanine <=> Pyruvate. D-Alanine + 2-Oxoglutarate <=> Pyruvate + D-Glutamate (R01148, EC 2.6.1.21). Catalysed by D-alanine transaminase: CAK95_23235.
* D-Alanine => D-Alanyl-D-alanine. ATP + 2 D-Alanine <=> ADP + Orthophosphate + D-Alanyl-D-alanine (R01150, EC 6.3.2.4). Catalysed by D-alanine-D-alanine ligase: CAK95_01770, CAK95_24870.
* D-Alanine <=> Pyruvate. D-Amino acid + Pyruvate <=> 2-Oxo acid + D-Alanine (R01344, EC 2.6.1.21). Catalysed by D-alanine transaminase: CAK95_23235.
* L-Aspartate <=> D-Aspartate (R00491, EC 5.1.1.13). Catalysed by aspartate racemase: CAK95_05175, CAK95_19295.
* D-Glutamine => D-Glutamate. D-Glutamine + H2O <=> D-Glutamate + Ammonia (R01579, EC 3.5.1.2). Catalysed by glutaminase: CAK95_21875, CAK95_26340; phosphoribosylformylglycinamidine synthase subunit PurQ / glutaminase: CAK95_26475.
* D-Glutamate => UDP-N-acetylmuramoyl-L-alanyl-D-glutamate. ATP + UDP-N-acetylmuramoyl-L-alanine + D-Glutamate <=> ADP + Orthophosphate + UDP-N-acetylmuramoyl-L-alanyl-D-glutamate (R02783, EC 6.3.2.9). Catalysed by UDP-N-acetylmuramoylalanine--D-glutamate ligase: CAK95_14490.
* N-Acetyl-D-glutamate <=> N-Acetyl-L-glutamate (R13097, EC 5.1.1.25). Catalysed by L-Ala-D/L-Glu epimerase / N-acetyl-D-glutamate racemase: CAK95_07185, CAK95_17920.
* L-Glutamate <=> D-Glutamate (R00260, EC 5.1.1.3). Catalysed by glutamate racemase: CAK95_26415.
* D-Phenylalanine => Phenylpyruvate. D-Phenylalanine + H2O + Quinone <=> Phenylpyruvate + Ammonia + Hydroquinone (R01374, EC 1.4.5.1). Catalysed by D-amino-acid dehydrogenase: CAK95_04595, CAK95_05200, CAK95_11795.
* D-Phenylalanine <=> Phenylpyruvate. D-Phenylalanine + 2-Oxoglutarate <=> Phenylpyruvate + D-Glutamate (R01582, EC 2.6.1.21). Catalysed by D-alanine transaminase: CAK95_23235.
* LL-2,6-Diaminoheptanedioate <=> meso-2,6-Diaminoheptanedioate (R02735, EC 5.1.1.7). Catalysed by diaminopimelate epimerase: CAK95_07605.
* meso-2,6-Diaminoheptanedioate => L-Lysine. meso-2,6-Diaminoheptanedioate <=> L-Lysine + CO2 (R00451, EC 4.1.1.20). Catalysed by diaminopimelate decarboxylase: CAK95_11865, CAK95_12060.
* D-Lysine => 6-Amino-2-oxohexanoate. D-Lysine + 2-Oxo acid <=> 6-Amino-2-oxohexanoate + D-Amino acid (R02851, EC 2.6.1.21). Catalysed by D-alanine transaminase: CAK95_23235.

This pathway is D-Amino acid metabolism - Pseudorhodoplanes sinuspersici.
KEGG pathway psin00470
Class: Metabolism > Metabolism of other amino acids
